LPS core biosynthesis in Flavobacterium limicola

Class: Bacterial outer membrane biogenesis. Proteins placed by automatic annotation (unreviewed entries).

Member: lipid IVA 3-deoxy-D-manno-octulosonic acid transferase (EC 2.4.99.12). Genes: BC952_0937 (A0A495S7I5)
  lipid IVA (E. coli) + CMP-3-deoxy-beta-D-manno-octulosonate = alpha-Kdo-(2->6)-lipid IVA (E. coli) + CMP + H(+) [RHEA:28066]
